Paraburkholderia_fungorum_MAG_01_testmultiplegenomes (TheMEMOLab/SalmonMicrobialGenomeAtlas_SMGA): Phenylalanine metabolism
Organism: Paraburkholderia fungorum
14 reactions and 18 genes.

1. L-Arogenate hydro-lyase, EC 4.2.1.51, 4.2.1.91
   L-Arogenate + H+ => CO2 + H2O + L-phenylalanine  (cytosol)
   Genes: Paraburkholderia_fungorum_MAG_01__testmultiplegenomes.RAST.CDS.1339

2. L-Phenylalanine,tetrahydrobiopterin:oxygen oxidoreductase
   O2 + L-phenylalanine + 5,6,7,8-tetrahydrobiopterin => 6,7-dihydrobiopterin + H2O + L-tyrosine  (cytosol)
   Genes: Paraburkholderia_fungorum_MAG_01__testmultiplegenomes.RAST.CDS.977

3. Phenylalanine Transaminase, EC 2.6.1.1, 2.6.1.5, 2.6.1.57
   2-Oxoglutarate + L-phenylalanine <=> L-glutamate + keto-phenylpyruvate  (cytosol)
   Genes: (Paraburkholderia_fungorum_MAG_01__testmultiplegenomes.RAST.CDS.1204 and (Paraburkholderia_fungorum_MAG_01__testmultiplegenomes.RAST.CDS.1701 or Paraburkholderia_fungorum_MAG_01__testmultiplegenomes.RAST.CDS.2331)) or Paraburkholderia_fungorum_MAG_01__testmultiplegenomes.RAST.CDS.1555

4. Phenylpyruvate:Oxygen Oxidoreductase (Hydroxylating, Decarboxylating), EC 1.13.11.27
   O2 + keto-phenylpyruvate => 2-Hydroxyphenylacetate + CO2  (cytosol)
   Genes: Paraburkholderia_fungorum_MAG_01__testmultiplegenomes.RAST.CDS.836 or Paraburkholderia_fungorum_MAG_01__testmultiplegenomes.RAST.CDS.1856

5. L-Phenylalanine, Tetrahydrobiopterin:Oxygen Oxidoreductase (4-Hydroxylating)
   O2 + L-phenylalanine + 5,6,7,8-tetrahydrobiopterin => 4a-hydroxytetrahydrobiopterin + L-tyrosine  (cytosol)
   Genes: Paraburkholderia_fungorum_MAG_01__testmultiplegenomes.RAST.CDS.977

6. 3-deoxy-D-arabino-heptulosonate 7-phosphate synthetase, EC 2.5.1.54
   D-Erythrose 4-phosphate + H2O + Phosphoenolpyruvate => 2-Dehydro-3-deoxy-D-arabino-heptonate 7-phosphate + phosphate  (cytosol)
   Genes: Paraburkholderia_fungorum_MAG_01__testmultiplegenomes.RAST.CDS.1995

7. 3-dehydroquinate synthase, EC 4.2.3.4
   2-Dehydro-3-deoxy-D-arabino-heptonate 7-phosphate => 3-Dehydroquinate + phosphate  (cytosol)
   Genes: Paraburkholderia_fungorum_MAG_01__testmultiplegenomes.RAST.CDS.1660

8. 2-oxopent-4-enoate hydratase, EC 4.2.1.80
   H2O + 2-Oxopent-4-enoate => 4-Hydroxy-2-oxopentanoate  (cytosol)
   Genes: Paraburkholderia_fungorum_MAG_01__testmultiplegenomes.RAST.CDS.852

9. Phenylacetate Coenzyme A Ligase, EC 6.2.1.30
   ATP + CoA + phenylacetate => AMP + phenylacetyl-CoA(4-) + Diphosphate  (cytosol)
   Genes: Paraburkholderia_fungorum_MAG_01__testmultiplegenomes.RAST.CDS.1769

10. shikimate kinase, EC 2.7.1.71
   ATP + Shikimate => ADP + H+ + Shikimate 5-phosphate  (cytosol)
   Genes: Paraburkholderia_fungorum_MAG_01__testmultiplegenomes.RAST.CDS.1659

11. 3-phosphoshikimate 1-carboxyvinyltransferase, EC 2.5.1.19
   Phosphoenolpyruvate + Shikimate 5-phosphate <=> 5-O-(1-Carboxyvinyl)-3-phosphoshikimate + phosphate  (cytosol)
   Genes: Paraburkholderia_fungorum_MAG_01__testmultiplegenomes.RAST.CDS.1205 or Paraburkholderia_fungorum_MAG_01__testmultiplegenomes.RAST.CDS.1206

12. chorismate synthase, EC 4.2.3.5
   5-O-(1-Carboxyvinyl)-3-phosphoshikimate => chorismate + phosphate  (cytosol)
   Genes: Paraburkholderia_fungorum_MAG_01__testmultiplegenomes.RAST.CDS.157

13. chorismate mutase, EC 5.4.99.5
   chorismate => Prephenate  (cytosol)
   Genes: Paraburkholderia_fungorum_MAG_01__testmultiplegenomes.RAST.CDS.1203 or (Paraburkholderia_fungorum_MAG_01__testmultiplegenomes.RAST.CDS.1203 or Paraburkholderia_fungorum_MAG_01__testmultiplegenomes.RAST.CDS.1339) or Paraburkholderia_fungorum_MAG_01__testmultiplegenomes.RAST.CDS.1135

14. prephenate dehydratase, EC 4.2.1.51, 4.2.1.91
   H+ + Prephenate => CO2 + H2O + keto-phenylpyruvate  (cytosol)
   Genes: Paraburkholderia_fungorum_MAG_01__testmultiplegenomes.RAST.CDS.1203 or (Paraburkholderia_fungorum_MAG_01__testmultiplegenomes.RAST.CDS.1203 or Paraburkholderia_fungorum_MAG_01__testmultiplegenomes.RAST.CDS.1339)

Genes: Paraburkholderia_fungorum_MAG_01__testmultiplegenomes.RAST.CDS.1339, Paraburkholderia_fungorum_MAG_01__testmultiplegenomes.RAST.CDS.1203, Paraburkholderia_fungorum_MAG_01__testmultiplegenomes.RAST.CDS.1135, Paraburkholderia_fungorum_MAG_01__testmultiplegenomes.RAST.CDS.157, Paraburkholderia_fungorum_MAG_01__testmultiplegenomes.RAST.CDS.1995, Paraburkholderia_fungorum_MAG_01__testmultiplegenomes.RAST.CDS.1660, Paraburkholderia_fungorum_MAG_01__testmultiplegenomes.RAST.CDS.852, Paraburkholderia_fungorum_MAG_01__testmultiplegenomes.RAST.CDS.1769, Paraburkholderia_fungorum_MAG_01__testmultiplegenomes.RAST.CDS.977, Paraburkholderia_fungorum_MAG_01__testmultiplegenomes.RAST.CDS.1204, Paraburkholderia_fungorum_MAG_01__testmultiplegenomes.RAST.CDS.1701, Paraburkholderia_fungorum_MAG_01__testmultiplegenomes.RAST.CDS.2331, Paraburkholderia_fungorum_MAG_01__testmultiplegenomes.RAST.CDS.1555, Paraburkholderia_fungorum_MAG_01__testmultiplegenomes.RAST.CDS.836, Paraburkholderia_fungorum_MAG_01__testmultiplegenomes.RAST.CDS.1856, Paraburkholderia_fungorum_MAG_01__testmultiplegenomes.RAST.CDS.1205, Paraburkholderia_fungorum_MAG_01__testmultiplegenomes.RAST.CDS.1206, Paraburkholderia_fungorum_MAG_01__testmultiplegenomes.RAST.CDS.1659